Organism: Inquilinus limosus. Proteins placed by automatic annotation (unreviewed entries).

Sub-pathway: sn-glycerol 3-phosphate from glycerol
Step 1 of 1: glycerol kinase (EC 2.7.1.30). Genes: glpK (BWR60_12640, A0A211ZND5)
  glycerol + ATP = sn-glycerol 3-phosphate + ADP + H(+) [RHEA:21644]

Pathway: glycerol degradation via glycerol kinase pathway (polyol metabolism) in Inquilinus limosus.
